AMP biosynthesis via salvage pathway in Flavonifractor plautii 1_3_50AFAA

Class: Purine metabolism. Proteins placed by automatic annotation (unreviewed entries).

Sub-pathway: AMP from ADP
Step 1 of 1: adenylate kinase (EC 2.7.4.3). Genes: adk (HMPREF9460_01993, A0A096B8N7)
  AMP + ATP = 2 ADP [RHEA:12973]
